EMBL GEMs Cellulophaga tyrosinoxydans DSM 21164: Threonine and Lysine Metabolism
Organism: Cellulophaga tyrosinoxydans DSM 21164
11 reactions and 13 genes.
The model file names no subsystems; reactions are grouped by the subsystem or pathway that their identifiers have in BiGG, VMH, KEGG or MetaCyc, so a group may be only a fragment of its pathway.

reaction | equation | compartment | EC | gene rule | PMID
Aspartate kinase | L-Aspartate + ATP ⇌ 4-Phospho-L-aspartate + ADP | cytosol | 2.7.2.4 | WP_084059828.1 or WP_084061155.1 | -
Aspartate-semialdehyde dehydrogenase | L-Aspartate 4-semialdehyde + Nicotinamide adenine dinucleotide phosphate + Phosphate ⇌ 4-Phospho-L-aspartate + H+ + Nicotinamide adenine dinucleotide phosphate - reduced | cytosol | 1.2.1.11 | WP_084060255.1 | -
L-allo-threonine dehydrogenase | L-Allo-threonine + Nicotinamide adenine dinucleotide phosphate ⇌ L-2-Amino-3-oxobutanoate + H+ + Nicotinamide adenine dinucleotide phosphate - reduced | cytosol | 1.1.1.381 | WP_084060729.1 | -
Homoserine dehydrogenase (NADPH) | L-Homoserine + Nicotinamide adenine dinucleotide phosphate ⇌ L-Aspartate 4-semialdehyde + H+ + Nicotinamide adenine dinucleotide phosphate - reduced | cytosol | 1.1.1.3 | WP_084061155.1 | -
Dihydrodipicolinate synthase | L-Aspartate 4-semialdehyde + Pyruvate → 2,3-Dihydrodipicolinate + H+ + 2 H2O | cytosol | - | WP_084061942.1 or WP_084062072.1 | -
Succinyl-diaminopimelate desuccinylase | H2O + N-Succinyl-LL-2,6-diaminoheptanedioate → LL-2,6-Diaminoheptanedioate + Succinate | cytosol | 3.5.1.18 | WP_084061497.1 | -
Diaminopimelate epimerase | LL-2,6-Diaminoheptanedioate ⇌ Meso-2,6-Diaminoheptanedioate | cytosol | 5.1.1.7 | WP_084062125.1 | -
Diaminopimelate decarboxylase | Meso-2,6-Diaminoheptanedioate + H+ → CO2 + L-Lysine | cytosol | 4.1.1.20 | WP_084061331.1 | -
Succinyldiaminopimelate transaminase | 2-Oxoglutarate + N-Succinyl-LL-2,6-diaminoheptanedioate ⇌ L-Glutamate + N-Succinyl-2-L-amino-6-oxoheptanedioate | cytosol | 2.6.1.17 | WP_084059443.1 | -
Tetrahydrodipicolinate succinylase | H2O + Succinyl-CoA + 2,3,4,5-Tetrahydrodipicolinate → Coenzyme A + N-Succinyl-2-L-amino-6-oxoheptanedioate | cytosol | 2.3.1.117 | WP_084060029.1 or WP_084063166.1 | -
Threonine synthase | H2O + O-Phospho-L-homoserine → Phosphate + L-Threonine | cytosol | 4.2.3.1 | WP_084061159.1 | -